RNA processing > ribonuclease activities > RNA-dependent RNase P complex > component RPP25/POP6 or RPP20/POP7
Secale cereale, MapMan bin assignment (PLAZA 5.0)

Identifier: 16.6.3.6
Parent bin: RNA processing > ribonuclease activities > RNA-dependent RNase P complex

Genes assigned to this bin (5):
- GWHGASIY008899
- GWHGASIY018581
- GWHGASIY018971
- GWHGASIY019198
- GWHGASIY037779
